Purine nucleoside salvage in Pullulanibacillus pueri

Class: Purine metabolism. Proteins placed by automatic annotation (unreviewed entries).

Member: purine-nucleoside phosphorylase (EC 2.4.2.1). Genes: deoD (GCM10007096_13880, A0A8J2ZV22)
  a purine 2'-deoxy-D-ribonucleoside + phosphate = a purine nucleobase + 2-deoxy-alpha-D-ribose 1-phosphate [RHEA:36431]
